Organism: Homo sapiens
Evidence: text mining, prediction, high-throughput screens or automatic expansion of pathway diagrams; not curated as such by hand

Text-mined or predicted regulation:
1. MYC (Myc proto-oncogene protein) induces transcription of [this gene product] [GEREDB; PMID 15774466]
2. Transcription factors without a cited paper, each regulates transcription of [this gene product]: CEBPA, CTCF, E2F1, EGR1, ETS1, FOS, FOXA1, SOX2, STAT1, TAL1 [PAZAR, DoRothEA confidence D]; KMT2A [ReMap, DoRothEA confidence D]

Target: NDUFAF2
Identifier: Q8N183
Protein name: NADH dehydrogenase [ubiquinone] 1 alpha subcomplex assembly factor 2